# Coenzyme metabolism > S-adenosyl methionine (SAM) cycle > S-adenosyl methionine synthetase (MAT)

Organism: Physcomitrium patens
Source: MapMan bin assignment (MapMan store resource 542)

Genes assigned to this bin (5):
- pp3c22_12800v3.1
- pp3c22_12850v3.1
- pp3c22_12780v3.1
- pp3c19_3030v3.1
- pp3c19_3060v3.1

Identifier: 7.3.1
Parent bin: Coenzyme metabolism > S-adenosyl methionine (SAM) cycle
